A KEGG organism pathway
Organism: Acinetobacter zhairuonensis (Prokaryotes > Bacteria > other Gammaproteobacteria > Acinetobacter)
Derived from the reference map by orthology, which does not show that the pathway is active here.
Only part of this genome's gene assignments is listed here.

## Reactions
  Propenoyl-CoA <=> 3-Hydroxypropionyl-CoA. 3-Hydroxypropionyl-CoA <=> Propenoyl-CoA + H2O (R03045, EC 4.2.1.17). Catalysed by 3-hydroxyacyl-CoA dehydrogenase / enoyl-CoA hydratase / 3-hydroxybutyryl-CoA epimerase / enoyl-CoA isomerase: fadB (ACJQW4_03775).
  Oxaloacetate + Propanoyl-CoA <=> 2-Methylcitrate. 2-Methylcitrate + CoA <=> Propanoyl-CoA + Oxaloacetate + H2O (R00931, EC 2.3.3.5). Catalysed by 2-methylcitrate synthase: prpC (ACJQW4_00550).
  2-Methylcitrate => 2-Methyl-trans-aconitate. 2-Methylcitrate <=> 2-Methyl-trans-aconitate + H2O (R11263, EC 4.2.1.117). Catalysed by 2-methylcitrate dehydratase (2-methyl-trans-aconitate forming): acnD (ACJQW4_00545).
  2-Methyl-trans-aconitate <=> (Z)-But-2-ene-1,2,3-tricarboxylate (R11264, EC 5.3.3.-). Catalysed by 2-methylaconitate isomerase: prpF (ACJQW4_01275).
  (2S,3R)-3-Hydroxybutane-1,2,3-tricarboxylate <=> Succinate. (2S,3R)-3-Hydroxybutane-1,2,3-tricarboxylate <=> Pyruvate + Succinate (R00409, EC 4.1.3.30). Catalysed by methylisocitrate lyase: prpB (ACJQW4_00555).
  Enzyme N6-(dihydrolipoyl)lysine => Enzyme N6-(lipoyl)lysine. Enzyme N6-(dihydrolipoyl)lysine + NAD+ <=> Enzyme N6-(lipoyl)lysine + NADH + H+ (R07618, EC 1.8.1.4). Catalysed by dihydrolipoyl dehydrogenase: lpdA (ACJQW4_00795).
  beta-Alanine <=> 3-Oxopropanoate. beta-Alanine + 2-Oxoglutarate <=> 3-Oxopropanoate + L-Glutamate (R00908, EC 2.6.1.19). Catalysed by 4-aminobutyrate aminotransferase: gabT (ACJQW4_06055).
  Acetyl-CoA => Malonyl-CoA. ATP + Acetyl-CoA + HCO3- <=> ADP + Orthophosphate + Malonyl-CoA (R00742, EC 6.4.1.2). Catalysed by acetyl-CoA carboxylase, biotin carboxylase subunit: accC (ACJQW4_13435); acetyl-CoA carboxylase carboxyl transferase subunit beta: accD (ACJQW4_02470); acetyl-CoA carboxylase biotin carboxyl carrier protein: accB (ACJQW4_13440).
  Succinate <=> Succinyl-CoA. ATP + Succinate + CoA <=> ADP + Orthophosphate + Succinyl-CoA (R00405, EC 6.2.1.5). Catalysed by succinyl-CoA synthetase alpha subunit: sucD (ACJQW4_00785); succinyl-CoA synthetase beta subunit: sucC (ACJQW4_00790).

The pathway described above: Propanoate metabolism - Acinetobacter zhairuonensis
KEGG pathway azu00640
Class: Metabolism > Carbohydrate metabolism

## Modules complete in this genome
  Methylcitrate cycle (M00982)
